UMP biosynthesis via de novo pathway in Sulfobacillus harzensis

Class: Pyrimidine metabolism. Proteins placed by automatic annotation (unreviewed entries).

Sub-pathway: (S)-dihydroorotate from bicarbonate
Step 1 of 3: carbamoyl-phosphate synthase (glutamine-hydrolyzing) (EC 6.3.5.5); glutaminase (EC 3.5.1.2). Genes: carA (HIJ39_04650, A0A7Y0L1N0)
  hydrogencarbonate + L-glutamine + 2 ATP + H2O = carbamoyl phosphate + L-glutamate + 2 ADP + phosphate + 2 H(+) [RHEA:18633]
  L-glutamine + H2O = L-glutamate + NH4(+) [RHEA:15889]
Step 1 of 3: carbamoyl-phosphate synthase (glutamine-hydrolyzing) (EC 6.3.5.5); carbamoyl-phosphate synthase (ammonia) (EC 6.3.4.16). Genes: carB (HIJ39_04655, A0A7Y0L3C8)
  hydrogencarbonate + L-glutamine + 2 ATP + H2O = carbamoyl phosphate + L-glutamate + 2 ADP + phosphate + 2 H(+) [RHEA:18633]
  hydrogencarbonate + NH4(+) + 2 ATP = carbamoyl phosphate + 2 ADP + phosphate + 2 H(+) [RHEA:18029]
Step 2 of 3: aspartate carbamoyltransferase (EC 2.1.3.2). Genes: pyrB (HIJ39_04640, A0A7Y0L1N1)
  carbamoyl phosphate + L-aspartate = N-carbamoyl-L-aspartate + phosphate + H(+) [RHEA:20013]
Step 3 of 3: dihydroorotase (EC 3.5.2.3). Genes: pyrC (HIJ39_04645, A0A7Y0L231)
  (S)-dihydroorotate + H2O = N-carbamoyl-L-aspartate + H(+) [RHEA:24296]

Sub-pathway: orotate from (S)-dihydroorotate (NAD(+) route)
Step 1 of 1: dihydroorotate dehydrogenase (NAD(+)) (EC 1.3.1.14). Genes: pyrD (HIJ39_03420, A0A7Y0Q1F5), pyrD (HIJ39_04665, A0A7Y0Q1N5)
  (S)-dihydroorotate + NAD(+) = orotate + NADH + H(+) [RHEA:13513]
  (S)-dihydroorotate + A = orotate + AH2 [RHEA:18073]

Sub-pathway: UMP from orotate
Step 1 of 2: orotate phosphoribosyltransferase (EC 2.4.2.10). Genes: pyrE (HIJ39_03405, A0A7Y0L167), pyrE (HIJ39_04675, A0A7Y0Q2Y4)
  orotidine 5'-phosphate + diphosphate = orotate + 5-phospho-alpha-D-ribose 1-diphosphate [RHEA:10380]
Step 2 of 2: orotidine-5'-phosphate decarboxylase (EC 4.1.1.23). Genes: pyrF (HIJ39_04670, A0A7Y0Q122), pyrF (HIJ39_15675, A0A7Y0Q3Q2)
  orotidine 5'-phosphate + H(+) = UMP + CO2 [RHEA:11596]
